Protein modification > phosphorylation > bifunctional protein kinase and mRNA endoribonuclease (IRE)
Calamus simplicifolius, MapMan bin assignment (PLAZA 5.0)

Identifier: 18.4.12
Parent bin: Protein modification > phosphorylation

Genes assigned to this bin (1):
- CALSI_Maker00024780
